Integrated stress response (ISR) signaling pathway - Colobus angolensis palliatus (Angola colobus)
KEGG pathway cang04156
Organism: Colobus angolensis palliatus (Angola colobus) (Eukaryotes > Animals > Mammals > Primates)
Projected from a reference pathway through KEGG orthologs, so not all of it need apply to this organism.
Class: Cellular Processes > Cell growth and death

Genes:
  EIF2S1 (105517246): eukaryotic translation initiation factor 2 subunit 1 [K03237]
  EIF2S2 (105524279): translation initiation factor 2 subunit 2 [K03238]
  EIF2B1 (105516298): translation initiation factor eIF-2B subunit alpha isoform X1 [K03239]
  EIF2B5 (105514471): translation initiation factor eIF-2B subunit epsilon [K03240]
  EIF2B3 (105515359): translation initiation factor eIF-2B subunit gamma [K03241]
  EIF2S3 (105506844): translation initiation factor 2 subunit 3 [K03242]
  105512495: translation initiation factor 2 subunit 3 [K03242]
  EIF2B4 (105517228): translation initiation factor eIF-2B subunit delta isoform X1 [K03680]
  EIF2B2 (105517146): translation initiation factor eIF-2B subunit beta [K03754]
  HSPA9 (105507023): molecular chaperone DnaK [K04043]
  HSPD1 (105517479): 60 kDa heat shock protein, mitochondrial [K04077; EC 5.6.1.7]
  105515285: LOW QUALITY PROTEIN: heat shock protein HSP 90-alpha-like [K04079]
  HSP90AA1 (105518443): heat shock protein HSP 90-alpha [K04079]
  HSP90AB1 (105524884): heat shock protein HSP 90-beta isoform X1 [K04079]
  ATF4 (105527761): cyclic AMP-dependent transcription factor ATF-4 isoform X1 [K04374]
  DDIT3 (105500505): DNA damage-inducible transcript 3 protein isoform X1 [K04452]
  TNFRSF10A (105510193): tumor necrosis factor receptor superfamily member 10A [K04722]
  TNFRSF10B (105510195): tumor necrosis factor receptor superfamily member 10B isoform X1 [K04722]
  PPP1CC (105507823): serine/threonine-protein phosphatase PP1-gamma catalytic subunit [K06269; EC 3.1.3.16]
  PPP1CA (105512325): LOW QUALITY PROTEIN: serine/threonine-protein phosphatase PP1-alpha catalytic subunit [K06269; EC 3.1.3.16]
  PPP1CB (105521930): serine/threonine-protein phosphatase PP1-beta catalytic subunit [K06269; EC 3.1.3.16]
  MTOR (105507357): serine/threonine-protein kinase mTOR [K07203; EC 2.7.11.1]
  RPTOR (105505404): regulatory-associated protein of mTOR [K07204]
  CHAC2 (105517844): putative glutathione-specific gamma-glutamylcyclotransferase 2 [K07232; EC 4.3.2.7]
  CHAC1 (105522225): glutathione-specific gamma-glutamylcyclotransferase 1 isoform X1 [K07232; EC 4.3.2.7]
  MLST8 (105526414): target of rapamycin complex subunit LST8 [K08266]
  DDIT4 (105501725): DNA damage-inducible transcript 4 protein [K08270]
  GABARAPL2 (105514564): gamma-aminobutyric acid receptor-associated protein-like 2 isoform X1 [K08341]
  GABARAPL1 (105519397): gamma-aminobutyric acid receptor-associated protein-like 1 [K08341]
  GABARAP (105523591): gamma-aminobutyric acid receptor-associated protein isoform X1 [K08341]
  LONP1 (105512862): lon protease homolog, mitochondrial isoform X1 [K08675; EC 3.4.21.53]
  EIF2AK3 (105519668): eukaryotic translation initiation factor 2-alpha kinase 3 [K08860; EC 2.7.11.1]
  ATF5 (105514856): activating transcription factor 5 [K09044]
  HSPA5 (105504097): 78 kDa glucose-regulated protein [K09490; EC 5.6.1.10]
  PMAIP1 (105517066): phorbol-12-myristate-13-acetate-induced protein 1 [K10131]
  BBC3 (105526954): Bcl-2-binding component 3 [K10132]
  TELO2 (105522872): telomere length regulation protein [K11137]
  PPP1R15A (105514792): protein phosphatase 1 regulatory subunit 15A [K14019]
  AKT1S1 (105514750): proline-rich AKT1 substrate 1 isoform X1 [K16184]
  EIF2AK1 (105506324): LOW QUALITY PROTEIN: eukaryotic translation initiation factor 2-alpha kinase 1 [K16194; EC 2.7.11.1]
  EIF2AK2 (105507534): interferon-induced, double-stranded RNA-activated protein kinase [K16195; EC 2.7.11.1]
  EIF2AK4 (105505031): eukaryotic translation initiation factor 2-alpha kinase 4 [K16196; EC 2.7.11.1]
  PPP1R15B (105504416): protein phosphatase 1 regulatory subunit 15B [K17558]
  TRIB3 (105524924): tribbles homolog 3 isoform X1 [K19518]
  GRB10 (105515690): growth factor receptor-bound protein 10 isoform X1 [K20064]
  DEPTOR (105511042): DEP domain-containing mTOR-interacting protein isoform X1 [K20402]
  TTI1 (105502510): TELO2-interacting protein 1 [K20403]
  FGF21 (105514795): fibroblast growth factor 21 [K22429]
  CHCHD10 (105525282): coiled-coil-helix-coiled-coil-helix domain-containing protein 10 [K22759]
  OMA1 (105511224): metalloendopeptidase OMA1, mitochondrial isoform X1 [K23010; EC 3.4.24.-]
